Pathway: alpha-Linolenic acid metabolism - Comamonas sediminis
KEGG pathway csen00592
Organism: Comamonas sediminis (Prokaryotes > Bacteria > Betaproteobacteria > Comamonas)
Derived from the reference map by orthology, which does not show that the pathway is active here.
Class: Metabolism > Lipid metabolism

Reactions:
- 3-Oxo-OPC8-CoA => OPC6-CoA. OPC6-CoA + Acetyl-CoA <=> CoA + 3-Oxo-OPC8-CoA (R07891, EC 2.3.1.16). Catalysed by acetyl-CoA acyltransferase: ACQYWY_00735, ACQYWY_04995, ACQYWY_10545, ACQYWY_12455, ACQYWY_13245.
- 3-Oxo-OPC6-CoA => OPC4-CoA. OPC4-CoA + Acetyl-CoA <=> CoA + 3-Oxo-OPC6-CoA (R07895, EC 2.3.1.16). Catalysed by acetyl-CoA acyltransferase: ACQYWY_00735, ACQYWY_04995, ACQYWY_10545, ACQYWY_12455, ACQYWY_13245.
- 3-Oxo-OPC4-CoA => (+)-7-Isojasmonic acid CoA. (+)-7-Isojasmonic acid CoA + Acetyl-CoA <=> CoA + 3-Oxo-OPC4-CoA (R07899, EC 2.3.1.16). Catalysed by acetyl-CoA acyltransferase: ACQYWY_00735, ACQYWY_04995, ACQYWY_10545, ACQYWY_12455, ACQYWY_13245.

Other genes on the map:
- ACQYWY_12710: phospholipase
